Organism: Limnoglobus roseus. Proteins placed by automatic annotation (unreviewed entries).

Member: 3-deoxy-8-phosphooctulonate synthase (EC 2.5.1.55). Genes: kdsA (PX52LOC_03543, A0A5C1AEA9)
  D-arabinose 5-phosphate + phosphoenolpyruvate + H2O = 3-deoxy-alpha-D-manno-2-octulosonate-8-phosphate + phosphate [RHEA:14053]

Pathway: lipopolysaccharide biosynthesis (bacterial outer membrane biogenesis) in Limnoglobus roseus.
